(R,R)-butane-2,3-diol biosynthesis in Aspergillus pseudonomiae

Class: Polyol metabolism. Proteins placed by automatic annotation (unreviewed entries).

Sub-pathway: (R,R)-butane-2,3-diol from pyruvate
Step 2 of 3: acetolactate decarboxylase (EC 4.1.1.5). Genes: BDV37DRAFT_281779 (A0A5N7DGT5), BDV37DRAFT_90026 (A0A5N7DH21)
  (2S)-2-acetolactate + H(+) = (R)-acetoin + CO2 [RHEA:21580]
